Menaquinone biosynthesis in Grimontia celer

Class: Quinol/quinone metabolism. Proteins placed by automatic annotation (unreviewed entries).

Sub-pathway: menaquinol from 1,4-dihydroxy-2-naphthoate
Step 1 of 2: 1,4-dihydroxy-2-naphthoate polyprenyltransferase (EC 2.5.1.74). Genes: menA (GCE9029_04451, A0A128FDV7)
  an all-trans-polyprenyl diphosphate + 1,4-dihydroxy-2-naphthoate + H(+) = a 2-demethylmenaquinol + CO2 + diphosphate [RHEA:26478]
Step 2 of 2: demethylmenaquinone methyltransferase (EC 2.1.1.163); 2-methoxy-6-polyprenyl-1,4-benzoquinol methylase (EC 2.1.1.201). Genes: ubiE_3 (GCE9029_04672, A0A128FDN5)
  a 2-demethylmenaquinol + S-adenosyl-L-methionine = a menaquinol + S-adenosyl-L-homocysteine + H(+) [RHEA:42640]
  a 2-methoxy-6-(all-trans-polyprenyl)benzene-1,4-diol + S-adenosyl-L-methionine = a 5-methoxy-2-methyl-3-(all-trans-polyprenyl)benzene-1,4-diol + S-adenosyl-L-homocysteine + H(+) [RHEA:28286]

Not placed at a step:
Member: o-succinylbenzoate synthase (EC 4.2.1.113). Genes: menC (GCE9029_01852, A0A128EZX9)
  (1R,6R)-6-hydroxy-2-succinyl-cyclohexa-2,4-diene-1-carboxylate = 2-succinylbenzoate + H2O [RHEA:10196]
Member: isochorismate synthase (EC 5.4.4.2). Genes: menF (GCE9029_01856, A0A128EZY9)
  chorismate = isochorismate [RHEA:18985]
Member: 2-succinyl-5-enolpyruvyl-6-hydroxy-3-cyclohexene-1-carboxylic-acid synthase (EC 2.2.1.9). Genes: menD (GCE9029_01855, A0A128EZZ8)
  isochorismate + 2-oxoglutarate + H(+) = 5-enolpyruvoyl-6-hydroxy-2-succinyl-cyclohex-3-ene-1-carboxylate + CO2 [RHEA:25593]
Member: 2-succinyl-6-hydroxy-2,4-cyclohexadiene-1-carboxylate synthase (EC 4.2.99.20). Genes: menH (GCE9029_01854, A0A128F0M9)
  5-enolpyruvoyl-6-hydroxy-2-succinyl-cyclohex-3-ene-1-carboxylate = (1R,6R)-6-hydroxy-2-succinyl-cyclohexa-2,4-diene-1-carboxylate + pyruvate [RHEA:25597]
Member: 1,4-dihydroxy-2-naphthoyl-CoA synthase (EC 4.1.3.36). Genes: menB (GCE9029_01853, A0A128F115)
  2-succinylbenzoyl-CoA + H(+) = 1,4-dihydroxy-2-naphthoyl-CoA + H2O [RHEA:26562]
